Cobalamin transport and metabolism - Paenibacillus lentus
KEGG pathway plen04980
Organism: Paenibacillus lentus (Prokaryotes > Bacteria > Bacilli > Paenibacillus)
The steps and any description are KEGG's general ones. This genome's genes are matched to them by orthology.
Class: Organismal Systems > Digestive system

Interactions and regulation (reference wiring, genes placed by orthology)
Key: -> activation, -| inhibition, => induced expression, =| repressed expression, --- binding, -+- dissociation, ..> indirect effect, -/- lost interaction, ... state change.
EIM92_20175 [MMAB] -> Cob(II)alamin (binding/association)

Genes
EIM92_20175: cob(I)yrinic acid a,c-diamide adenosyltransferase [K00798; EC 2.5.1.17]
metH (EIM92_15435): methionine synthase [K00548; EC 2.1.1.13]
